Isopentenyl diphosphate biosynthesis via DXP pathway in Brassica napus

Class: Isoprenoid biosynthesis. Proteins placed by automatic annotation (unreviewed entries).

Sub-pathway: isopentenyl diphosphate from 1-deoxy-D-xylulose 5-phosphate
Step 1 of 6: 1-deoxy-D-xylulose-5-phosphate reductoisomerase (EC 1.1.1.267). Genes: BnaA09g06230D (GSBRNA2T00094633001, A0A078FUP2), BnaC09g50930D (GSBRNA2T00020045001, A0A078J330)
  2-C-methyl-D-erythritol 4-phosphate + NADP(+) = 1-deoxy-D-xylulose 5-phosphate + NADPH + H(+) [RHEA:13717]
Step 4 of 6: 2-C-methyl-D-erythritol 2,4-cyclodiphosphate synthase (EC 4.6.1.12). Genes: BnaC09g12520D (GSBRNA2T00000049001, A0A078F5L5), BnaC09g11760D (GSBRNA2T00032808001, A0A078GJP1), BnaA09g11320D (GSBRNA2T00056455001, A0A078H765), BnaA09g11790D (GSBRNA2T00065537001, A0A078HIA3)
  4-CDP-2-C-methyl-D-erythritol 2-phosphate = 2-C-methyl-D-erythritol 2,4-cyclic diphosphate + CMP [RHEA:23864]

Not placed at a step:
Other members. Genes: BnaA02g26450D (GSBRNA2T00030832001, A0A078F4E2), BnaC02g34570D (GSBRNA2T00090177001, A0A078FTZ8)
